Organism: Brucella pseudogrignonensis. Proteins placed by automatic annotation (unreviewed entries).

Sub-pathway: CO(2) and NH(3) from urea (urease route)
Step 1 of 1: urease (EC 3.5.1.5). Genes: ureB1 (CEV34_2471, A0A1A9FMV3), ureA (CEV34_4278, A0A1A9FTH0), ureB (CEV34_4277, A0A256G5N4), ureC (CEV34_4276, A0A256G5T0), ureC (CEV34_2470, A0A256GGE8), ureA1 (CEV34_2473, A0A256GGJ2)
  urea + 2 H2O + H(+) = hydrogencarbonate + 2 NH4(+) [RHEA:20557]

Pathway: urea degradation (nitrogen metabolism) in Brucella pseudogrignonensis.
